Organism: Actinoplanes teichomyceticus. Proteins placed by automatic annotation (unreviewed entries).

Other members. Genes: FHX34_1011595 (A0A561WRY9)

Pathway: phytoene biosynthesis (carotenoid biosynthesis) in Actinoplanes teichomyceticus.
